L-phenylalanine biosynthesis in Candida viswanathii

Class: Amino-acid biosynthesis. Proteins placed by automatic annotation (unreviewed entries).

Sub-pathway: phenylpyruvate from prephenate
Step 1 of 1: prephenate dehydratase (EC 4.2.1.51). Genes: PHA2_0 (Cantr_00249, A0A367YH76)
  prephenate + H(+) = 3-phenylpyruvate + CO2 + H2O [RHEA:21648]

Not placed at a step:
Other members. Genes: PHA2_1 (Cantr_06248, A0A367XUH2)
